Organism: Corallococcus macrosporus DSM 14697. Proteins placed by automatic annotation (unreviewed entries).

Member: tRNA (guanine(46)-N(7))-methyltransferase (EC 2.1.1.33). Genes: trmB (MYMAC_005582, A0A250K1T7)
  guanosine(46) in tRNA + S-adenosyl-L-methionine = N(7)-methylguanosine(46) in tRNA + S-adenosyl-L-homocysteine [RHEA:42708]

Pathway: N(7)-methylguanine-tRNA biosynthesis (trna modification) in Corallococcus macrosporus DSM 14697.
